Organism: Rattus norvegicus (translated from human by orthology)
Evidence: text mining, prediction, high-throughput screens or automatic expansion of pathway diagrams; not curated as such by hand

Text-mined or predicted regulation:
- Bcl6 represses transcription of [this gene product] [ExTRI, GEREDB; PMID 19406940]
- Transcription factors without a cited paper, each regulates transcription of [this gene product]: A0A8I5ZMQ8 [ENCODE-proximal, PAZAR, DoRothEA confidence D]; A0A8I5ZY95, Esr1 [RegNetwork, TRED, DoRothEA confidence D]; A6IHU9, Fos, Foxp1, Gata3, Hnf4a, Tfap2c [PAZAR, DoRothEA confidence D]; A6IXY6 [ENCODE-distal, ENCODE-proximal]; A6K7B1, A6KID6, Ep300, Hnf4g, Sp1 [ENCODE-distal]; E2f4 [JASPAR, PAZAR, ReMap, DoRothEA confidence B]; E2f6, Etv1, Foxp2, Irf2, Kmt2a, Mynn, Smad4, Sp4, Tcf7, Thap1 [ReMap, DoRothEA confidence D]; Egr1 [PAZAR, ReMap, DoRothEA confidence B]; Erg [ARACNe-GTEx, IntAct, DoRothEA confidence D]; Foxa1, Gata2 [ENCODE-distal, PAZAR, DoRothEA confidence D]; Mitf [HOCOMOCO, PAZAR, DoRothEA confidence C]; Rad21 [ENCODE-proximal]; Tal1 [ARACNe-GTEx, PAZAR, DoRothEA confidence D]

Target: Socs2
Identifier: A0A0H2UHH1